One subsystem of EMBL GEMs Mesorhizobium australicum B5P, a genome-scale metabolic model of Mesorhizobium australicum B5P: 3 reactions and 3 genes.
The model file names no subsystems; reactions are grouped by the subsystem or pathway that their identifiers have in BiGG, VMH, KEGG or MetaCyc, so a group may be only a fragment of its pathway.

- ATP + Bicarbonate + Pyruvate → ADP + H+ + Oxaloacetate + Phosphate in the cytosol. Pyruvate carboxylase (EC 6.4.1.1), encoded by WP_085467208.1.
- NAD+ + Dihydrolipoamide → H+ + NADH + Lipoamide in the cytosol. Pyruvate dehydrogenase (dihydrolipoamide dehydrogenase) reversible (EC 1.8.1.4), encoded by WP_085462700.1.
- 2-Oxoglutarate + H+ + Lipoamide ⇌ CO2 + S Succinyldihydrolipoamide in the cytosol. Oxoglutarate dehydrogenase (lipoamide) (EC 1.2.4.2), encoded by WP_085462706.1.

Genes: WP_085462706.1, WP_085467208.1, WP_085462700.1

Subsystem: TCA cycle